Organism: Castanea mollissima
Source: PlantRegMap (part 6 of 6)

Genes with the motif in their promoter, continued:
g15539, g66459, g35232, g3514, g6759, maker-scaffold00543-augustus-gene-0.30, g69218, augustus_masked-scaffold02552-abinit-gene-0.0, g46380, g6724, g11890, maker-scaffold07621-snap-gene-0.8, maker-scaffold05271-snap-gene-0.17, g49232, maker-scaffold12485-augustus-gene-0.4, augustus_masked-scaffold15804-abinit-gene-0.0, maker-scaffold01180-snap-gene-0.40, g57123, g19104, g37954, g52330, maker-scaffold05380-augustus-gene-0.13, augustus_masked-scaffold09257-abinit-gene-0.0, augustus_masked-scaffold01241-abinit-gene-0.10, g57648,
g49793, g9887, g76542, g69842, g1499, g33106, maker-scaffold11263-augustus-gene-0.3, maker-scaffold01976-augustus-gene-0.34, g35698, g4503, maker-scaffold00282-snap-gene-0.43, maker-scaffold08239-snap-gene-0.14, g74399, g44593, g19339, g12776, maker-scaffold00618-augustus-gene-0.44, g64451, g332, maker-scaffold02999-augustus-gene-0.25, g72336, augustus_masked-scaffold07987-abinit-gene-0.1, g62503, g34464, snap_masked-scaffold02840-abinit-gene-0.18,
maker-scaffold00215-augustus-gene-0.35, g16506, g25717, g2033, g66812, g12320, g77872, snap_masked-scaffold04876-abinit-gene-0.16, maker-scaffold00236-snap-gene-0.29, g26284, g24250, augustus_masked-scaffold02463-abinit-gene-0.2, maker-scaffold00842-snap-gene-0.27, g13839, g50731, maker-scaffold00221-snap-gene-0.32, g43268, maker-scaffold35245-snap-gene-0.2, g70585, maker-scaffold07828-augustus-gene-0.15, maker-scaffold00047-augustus-gene-1.34, maker-scaffold00701-augustus-gene-0.22, snap_masked-scaffold11247-abinit-gene-0.3, maker-scaffold01076-snap-gene-0.35, maker-scaffold01451-snap-gene-0.30,
g37976, augustus_masked-scaffold02946-abinit-gene-0.6, maker-scaffold03502-augustus-gene-0.28, g75988, g22710, g58023, g52962, snap_masked-scaffold01751-abinit-gene-0.10, g10023, maker-scaffold00800-augustus-gene-0.39, g2895, g34145, snap_masked-scaffold02019-abinit-gene-0.32, g65490, g781, g14799, g79417, maker-scaffold05500-snap-gene-0.16, maker-scaffold00309-augustus-gene-0.39, g16152, g2839, maker-scaffold06628-augustus-gene-0.16, g67909, maker-scaffold02772-snap-gene-0.26, g78421,
g24008, g13233, g45975, g22844, g30276, maker-scaffold05373-augustus-gene-0.13, augustus_masked-scaffold00039-abinit-gene-1.10, maker-scaffold02583-augustus-gene-0.32, g62214, g33618, g20745, g6713, g66769, g55717, augustus_masked-scaffold08435-abinit-gene-0.4, maker-scaffold15831-augustus-gene-0.6, maker-scaffold01126-augustus-gene-0.34, maker-scaffold24590-snap-gene-0.1, snap_masked-scaffold02010-abinit-gene-0.12, augustus_masked-scaffold05845-abinit-gene-0.3, g19376, g64465, g67085, g20583, g34472,
snap_masked-scaffold02568-abinit-gene-0.23, g56229, g24579, g28679, maker-scaffold02644-augustus-gene-0.33, g52070, maker-scaffold05146-augustus-gene-0.12, maker-scaffold01043-snap-gene-0.28, maker-scaffold00005-augustus-gene-1.40, augustus_masked-scaffold02098-abinit-gene-0.6, g13103, maker-scaffold01006-snap-gene-0.25, g50107, g27503, maker-scaffold04164-snap-gene-0.13, augustus_masked-scaffold00355-abinit-gene-1.1, g39627, augustus_masked-scaffold01881-abinit-gene-0.0, augustus_masked-scaffold00102-abinit-gene-1.3, maker-scaffold03962-augustus-gene-0.15, maker-scaffold15786-snap-gene-0.8, maker-scaffold02260-augustus-gene-0.22, snap_masked-scaffold10843-abinit-gene-0.5, augustus_masked-scaffold09093-abinit-gene-0.0, g272,
snap_masked-scaffold18561-abinit-gene-0.1, g52462, snap_masked-scaffold02239-abinit-gene-0.14, g67587, g32022, maker-scaffold00133-snap-gene-0.44, maker-scaffold01828-augustus-gene-0.22, augustus_masked-scaffold00103-abinit-gene-1.11, maker-scaffold08149-augustus-gene-0.6, maker-scaffold05076-snap-gene-0.16, g56475, g39268, augustus_masked-scaffold03679-abinit-gene-0.5, g27958, g41314, augustus_masked-scaffold02611-abinit-gene-0.5, g30499, maker-scaffold06202-snap-gene-0.13, g56443, g34449, g60266, augustus_masked-scaffold00769-abinit-gene-0.14, maker-scaffold17802-snap-gene-0.3, g58769, g66413,
g76194, augustus_masked-scaffold00444-abinit-gene-1.1, g20726, g51156, augustus_masked-scaffold08691-abinit-gene-0.0, maker-scaffold03390-snap-gene-0.30, g30964, g10219, g61347, g8094, maker-scaffold06747-snap-gene-0.10, maker-scaffold01210-snap-gene-0.42, g52673, g11157, maker-scaffold05749-snap-gene-0.12, g3219, g46180, g49298, g40187, g57734, g18687, maker-scaffold04987-augustus-gene-0.14, g30075, g21217, g4594,
g80057, g9559, g75340, g264, g1320, g48640, g48291, g11533, g28376, augustus_masked-scaffold05358-abinit-gene-0.3, g30677, g190, g37458, g61819, g17568, maker-scaffold02400-augustus-gene-0.9, maker-scaffold03811-snap-gene-0.26, augustus_masked-scaffold07354-abinit-gene-0.0, maker-scaffold00457-augustus-gene-0.24, snap_masked-scaffold00877-abinit-gene-0.15, maker-scaffold06764-augustus-gene-0.12, g21399, g61004, maker-scaffold03427-snap-gene-0.16, g9441,
g19551, g38937, augustus_masked-scaffold40360-abinit-gene-0.1, g17208, g23755, maker-scaffold01846-snap-gene-0.50, g43575, augustus_masked-scaffold05143-abinit-gene-0.2, g38741, maker-scaffold08819-snap-gene-0.12, maker-scaffold08064-augustus-gene-0.13, g10409, g55261, g35622, g12210, g38484, g19491, g79063, g42452, g34378, g11098, augustus_masked-scaffold00361-abinit-gene-0.4, augustus_masked-scaffold04440-abinit-gene-0.3, snap_masked-scaffold02358-abinit-gene-0.11, snap_masked-scaffold03940-abinit-gene-0.12,
g47778, g18939, g68595, g9867, g32353, maker-scaffold03639-augustus-gene-0.18, g19068, g52322, g27746, g76245, g77488, snap_masked-scaffold02003-abinit-gene-0.9, g69491, augustus_masked-scaffold00058-abinit-gene-1.4, maker-scaffold00394-augustus-gene-1.26, g61941, maker-scaffold03701-snap-gene-0.13, g39429, g1873, g43681, g2503, g48889, g56577, g71203, g29354,
maker-scaffold03012-snap-gene-0.26, snap_masked-scaffold02567-abinit-gene-0.20, g46024, augustus_masked-scaffold01076-abinit-gene-0.3, g22356, g38837, g64663, maker-scaffold00402-augustus-gene-1.21, g39264, g53607, g56025, g75886, g35182, augustus_masked-scaffold11319-abinit-gene-0.0, g11065, snap_masked-scaffold06187-abinit-gene-0.7, g49809, g43684, g17514, g70238, g2619, g37846, maker-scaffold02268-snap-gene-0.23, maker-scaffold03734-augustus-gene-0.27, g23542,
maker-scaffold03048-augustus-gene-0.19, g46494, g51563, maker-scaffold00204-snap-gene-0.35, g12838, g70252, maker-scaffold26240-augustus-gene-0.2, maker-scaffold05527-snap-gene-0.13, maker-scaffold07577-snap-gene-0.19, g22589, g24989, maker-scaffold22854-augustus-gene-0.0, snap_masked-scaffold11992-abinit-gene-0.5, g69288, augustus_masked-scaffold01444-abinit-gene-0.8, g50002, snap_masked-scaffold01414-abinit-gene-0.21, g22836, g19195, g15411, g30350, maker-scaffold03923-snap-gene-0.17, g73008, g18958, augustus_masked-scaffold00434-abinit-gene-1.1,
g23228, g20685, g30068, maker-scaffold01335-snap-gene-0.58, snap_masked-scaffold08543-abinit-gene-0.9, g64681, maker-scaffold00747-snap-gene-0.53, g32848, augustus_masked-scaffold00326-abinit-gene-1.3, g8484, g13937, g6815, g44157, g11782, maker-scaffold03327-snap-gene-0.26, g68621, augustus_masked-scaffold12391-abinit-gene-0.0, augustus_masked-scaffold32043-abinit-gene-0.0, augustus_masked-scaffold05275-abinit-gene-0.1, g27344, snap_masked-scaffold00927-abinit-gene-0.30, g6156, g26022, g47566, g4805,
maker-scaffold05396-augustus-gene-0.19, g73677, maker-scaffold05533-augustus-gene-0.5, g14305, maker-scaffold08905-snap-gene-0.8, g2794, maker-scaffold06572-augustus-gene-0.6, maker-scaffold07478-augustus-gene-0.12, augustus_masked-scaffold00419-abinit-gene-0.4, maker-scaffold01204-augustus-gene-0.40, maker-scaffold05903-augustus-gene-0.21, g64086, snap_masked-scaffold00006-abinit-gene-2.43, maker-scaffold07911-snap-gene-0.17, g75498, g10953, g65987, maker-scaffold23715-augustus-gene-0.2, g9130, maker-scaffold07299-augustus-gene-0.21, augustus_masked-scaffold25103-abinit-gene-0.1, g9453, g18814, g31256, maker-scaffold01464-snap-gene-0.34,
g33750, g25824, g12727, augustus_masked-scaffold03409-abinit-gene-0.1, g34218, g10294, g33303, g58241, augustus_masked-scaffold07285-abinit-gene-0.0, g35372, g57135, g5549, maker-scaffold32008-snap-gene-0.2, g31719, g54858, maker-scaffold06798-augustus-gene-0.4, g13377, g34183, g12809, g11682, g34639, g4038, g13110, g70145, g9620,
g10718, g62496, g24563, g37924, g8112, augustus_masked-scaffold05213-abinit-gene-0.6, g45422, g39678, augustus_masked-scaffold01371-abinit-gene-0.8, g55710, g51562, augustus_masked-scaffold03339-abinit-gene-0.3, maker-scaffold11104-snap-gene-0.5, maker-scaffold16485-augustus-gene-0.6, maker-scaffold12857-snap-gene-0.2, maker-scaffold18922-snap-gene-0.8, g66404, maker-scaffold11879-augustus-gene-0.4, maker-scaffold02154-augustus-gene-0.21, maker-scaffold18312-snap-gene-0.6, augustus_masked-scaffold01430-abinit-gene-0.9, g31628, g16128, g6963, g13930,
maker-scaffold12552-snap-gene-0.4, g65913, g59814, g3816, g62902, g34567, g51368, g51782, g75449, g76848, g59667, g52620, g67055, augustus_masked-scaffold05320-abinit-gene-0.2, g40420, g29399, g28359, augustus_masked-scaffold00359-abinit-gene-0.0, g51454, g31117, augustus_masked-scaffold14373-abinit-gene-0.0, snap_masked-scaffold06722-abinit-gene-0.12, g64574, g5487, g40108,
g56051, g19550, g34876, g15311, augustus_masked-scaffold02769-abinit-gene-0.7, g66262, g61768, g13733, g45243, g48767, maker-scaffold01375-snap-gene-0.39, g62937, g25661, g853, augustus_masked-scaffold03777-abinit-gene-0.0, g80147, g56995, g39966, g5432, augustus_masked-scaffold00729-abinit-gene-0.0, g55921, g23593, g32817, g18972, g6421,
g35891, g60433, g3690, g35463, g47059, snap_masked-scaffold09683-abinit-gene-0.10, g47574, g46744, maker-scaffold04694-snap-gene-0.21, g814, g33344, g15817, g60800, g35788, snap_masked-scaffold01786-abinit-gene-0.21, augustus_masked-scaffold11912-abinit-gene-0.0, g32413, maker-scaffold01427-snap-gene-0.30, maker-scaffold23682-snap-gene-0.3, maker-scaffold02891-snap-gene-0.35, g3283, g21146, g50895, g24155, maker-scaffold01461-snap-gene-0.28,
g25583, maker-scaffold15141-augustus-gene-0.4, augustus_masked-scaffold07632-abinit-gene-0.5, maker-scaffold08547-augustus-gene-0.10, g74276, maker-scaffold03224-snap-gene-0.18, g67604, augustus_masked-scaffold35875-abinit-gene-0.0, g57282, snap_masked-scaffold38206-abinit-gene-0.3, maker-scaffold00912-snap-gene-0.53, maker-scaffold00403-augustus-gene-0.23, g6006, maker-scaffold14766-snap-gene-0.5, g70898, g31940, g18651, g7983, g7551, maker-scaffold22985-augustus-gene-0.5, g13788, g78198, g1150, g2626, g53301,
maker-scaffold00354-augustus-gene-1.12, g17647, g44398, snap_masked-scaffold17428-abinit-gene-0.2, g42047, g13780, g32863, maker-scaffold01917-augustus-gene-0.26, g69921, g52592, g56266, maker-scaffold03004-augustus-gene-0.14, maker-scaffold05982-snap-gene-0.22, augustus_masked-scaffold00593-abinit-gene-0.0, augustus_masked-scaffold00665-abinit-gene-0.1, g60660, g49782, g14531, g7420, snap_masked-scaffold00336-abinit-gene-0.15, g66251, g18249, g18970, g36306, g5348,
g52496, maker-scaffold04954-snap-gene-0.19, g44258, maker-scaffold04780-augustus-gene-0.27, g26769, g59000, maker-scaffold00236-augustus-gene-0.23, g39261, g21253, augustus_masked-scaffold22985-abinit-gene-0.0, g50308, g13580, maker-scaffold00046-augustus-gene-1.27, g61247, g63708, g61221, g21173, g27349, g16339, g72152, snap_masked-scaffold04528-abinit-gene-0.8, maker-scaffold03760-augustus-gene-0.14, g32679, g11620, g37397,
g25242, snap_masked-scaffold05026-abinit-gene-0.13, augustus_masked-scaffold08599-abinit-gene-0.3, g53507, g295, maker-scaffold00229-augustus-gene-0.43, g72525, maker-scaffold07528-augustus-gene-0.20, g22193, g42335, g34719, g58192, g26988, g9069, maker-scaffold00144-snap-gene-1.28, g47448, g48558, g21308, maker-scaffold00761-snap-gene-0.53, g10506, augustus_masked-scaffold07042-abinit-gene-0.1, snap_masked-scaffold05944-abinit-gene-0.13, g56064, maker-scaffold06130-augustus-gene-0.11, g10509,
maker-scaffold02487-augustus-gene-0.20, augustus_masked-scaffold20711-abinit-gene-0.1, snap_masked-scaffold02287-abinit-gene-0.13, g53737, g17734, g3319, g74880, snap_masked-scaffold02843-abinit-gene-0.25, g35591, g64339, maker-scaffold00760-snap-gene-0.44, maker-scaffold14006-augustus-gene-0.3, g56466, g61345, g43655, g74208, g38278, g49022, g47962, g45359, augustus_masked-scaffold06241-abinit-gene-0.3, maker-scaffold00617-snap-gene-0.42, g39535, g77431, maker-scaffold07994-snap-gene-0.18,
g25483, maker-scaffold01812-snap-gene-0.39, maker-scaffold04127-augustus-gene-0.9, g69670, maker-scaffold00673-augustus-gene-0.32, augustus_masked-scaffold00026-abinit-gene-1.0, g60246, g52192, g57309, g33298, snap_masked-scaffold01779-abinit-gene-0.21, g69534, g20625, g60861, g71298, g12967, g42094, g10149, snap_masked-scaffold05402-abinit-gene-0.19, g43557, maker-scaffold09544-augustus-gene-0.10, g68599, g34564, augustus_masked-scaffold03856-abinit-gene-0.0, g3694,
g13814, g61966, g62870, g29583, g52278, g33961, g1510, g31585, g70216, g6416, g39841, g21384, g8840, maker-scaffold40816-snap-gene-0.3, maker-scaffold02535-snap-gene-0.28, maker-scaffold00358-augustus-gene-0.46, g34724, g28622, snap_masked-scaffold07038-abinit-gene-0.9, g19654, maker-scaffold01209-snap-gene-0.38, g64030, maker-scaffold00192-augustus-gene-0.24, maker-scaffold01463-snap-gene-0.37, g40269,
augustus_masked-scaffold00103-abinit-gene-1.2, snap_masked-scaffold08668-abinit-gene-0.6, g47325, g4705, snap_masked-scaffold17650-abinit-gene-0.2, g67742, maker-scaffold08780-snap-gene-0.8, g65879, augustus_masked-scaffold14876-abinit-gene-0.0, maker-scaffold17357-augustus-gene-0.3, maker-scaffold03181-snap-gene-0.24, snap_masked-scaffold01802-abinit-gene-0.18, augustus_masked-scaffold00408-abinit-gene-0.8, maker-scaffold01606-snap-gene-0.30, augustus_masked-scaffold00504-abinit-gene-0.7, g24656, g8022, maker-scaffold00732-snap-gene-0.50, g30140, g63304, snap_masked-scaffold04212-abinit-gene-0.20, augustus_masked-scaffold03903-abinit-gene-0.8, g40026, maker-scaffold02266-augustus-gene-0.22, g14373,
augustus_masked-scaffold03197-abinit-gene-0.8, g29404, g56451, snap_masked-scaffold02097-abinit-gene-0.15, g30942, maker-scaffold03490-snap-gene-0.25, g26669, g49810, maker-scaffold20019-snap-gene-0.1, g15329, g73277, g3675, g55218, g11877, g21070, maker-scaffold07612-augustus-gene-0.6, maker-scaffold00105-augustus-gene-0.37, g18101, maker-scaffold07860-augustus-gene-0.8, maker-scaffold14013-snap-gene-0.10, augustus_masked-scaffold01302-abinit-gene-0.9, g33131, g77382, maker-scaffold11695-augustus-gene-0.4, g50406,
snap_masked-scaffold01268-abinit-gene-0.20, g45164, g17276, g55694, g524, augustus_masked-scaffold00046-abinit-gene-0.1, g11203, g31150, g30711, g33804, augustus_masked-scaffold00953-abinit-gene-0.13, maker-scaffold00488-augustus-gene-1.8, g40285, augustus_masked-scaffold01073-abinit-gene-0.12, g19220, g47724, maker-scaffold08958-augustus-gene-0.7, snap_masked-scaffold06117-abinit-gene-0.7, augustus_masked-scaffold09657-abinit-gene-0.2, g4422, maker-scaffold00016-augustus-gene-2.24, maker-scaffold01011-augustus-gene-0.41, g52471, g25739, g25647,
augustus_masked-scaffold00827-abinit-gene-0.12, g3390, g35703, g68488, snap_masked-scaffold05924-abinit-gene-0.16, g7471, snap_masked-scaffold01142-abinit-gene-0.14, g67766, g27443, g42203, g69824, maker-scaffold16171-snap-gene-0.4, g17307, augustus_masked-scaffold04433-abinit-gene-0.4, g56606, g38644, g5294, g39666, g32941, maker-scaffold04141-augustus-gene-0.7, snap_masked-scaffold07097-abinit-gene-0.9, g58766, g48899, g54545, maker-scaffold01653-augustus-gene-0.32,
maker-scaffold10559-snap-gene-0.6, g11918, augustus_masked-scaffold05912-abinit-gene-0.3, g54609, maker-scaffold00030-snap-gene-2.13, g7731, g40912, augustus_masked-scaffold00046-abinit-gene-1.9, g65753, g2747, g24044, maker-scaffold06447-snap-gene-0.16, g54967, g44409, snap_masked-scaffold00922-abinit-gene-0.20, g73618, maker-scaffold02675-snap-gene-0.18, g3340, g11768, g13048, g41825, g69640, g57002, snap_masked-scaffold05793-abinit-gene-0.11, g51434,
g2315, g15762, maker-scaffold00506-augustus-gene-0.28, maker-scaffold00032-augustus-gene-0.16, g44534, maker-scaffold25444-snap-gene-0.3, g25095, g33244, maker-scaffold07747-augustus-gene-0.4, maker-scaffold04113-augustus-gene-0.9, maker-scaffold02013-snap-gene-0.18, maker-scaffold01177-snap-gene-0.42, g54520, maker-scaffold00741-augustus-gene-0.35, maker-scaffold00818-snap-gene-0.62, g34844, maker-scaffold05588-augustus-gene-0.18, g8932, g37165, maker-scaffold00873-snap-gene-0.36, maker-scaffold14211-snap-gene-0.7, g5648, maker-scaffold07573-augustus-gene-0.13, maker-scaffold15901-snap-gene-0.6, g64827,
g8315, g57655, g27337, g6506, g48648, g14693, g32917, g21413, g32976, g73791, g64273, g42176, g24143, maker-scaffold00211-augustus-gene-0.40, g56769, g11195, augustus_masked-scaffold04773-abinit-gene-0.2, g7466, maker-scaffold08792-augustus-gene-0.2, g60205, g30917, maker-scaffold00091-augustus-gene-0.41, maker-scaffold00112-augustus-gene-1.36, g29599, maker-scaffold11884-augustus-gene-0.5,
maker-scaffold07671-augustus-gene-0.11, maker-scaffold00247-augustus-gene-0.30, g29428, g55293, g58664, g8436, maker-scaffold29388-augustus-gene-0.4, g15124, snap_masked-scaffold15845-abinit-gene-0.5, maker-scaffold01141-augustus-gene-0.27, maker-scaffold00850-snap-gene-0.50, g12388, g26743, g9905, g31847, g3299, maker-scaffold02052-snap-gene-0.25, maker-scaffold01576-snap-gene-0.33, g76333, g55181, maker-scaffold24161-augustus-gene-0.4, augustus_masked-scaffold09978-abinit-gene-0.2, g32608, g49111, g13134,
g35055, g34754, g14433, augustus_masked-scaffold00448-abinit-gene-0.16, g40684, g75891, maker-scaffold12634-snap-gene-0.6, g64553, augustus_masked-scaffold04183-abinit-gene-0.2, augustus_masked-scaffold09552-abinit-gene-0.4, g45288, maker-scaffold01209-snap-gene-0.37, g4109, augustus_masked-scaffold00123-abinit-gene-0.6, maker-scaffold31207-snap-gene-0.4, augustus_masked-scaffold05823-abinit-gene-0.0, g16675, g46691, g29327, g33631, maker-scaffold04111-augustus-gene-0.15, augustus_masked-scaffold06050-abinit-gene-0.1, maker-scaffold01881-augustus-gene-0.28, maker-scaffold13471-snap-gene-0.9, maker-scaffold04980-augustus-gene-0.6,
g37595, maker-scaffold07684-augustus-gene-0.15, snap_masked-scaffold07793-abinit-gene-0.5, g5799, g31152, maker-scaffold01368-snap-gene-0.32, g57732, g26681, g8190, snap_masked-scaffold01275-abinit-gene-0.22, g60319, g52586, g70502, g1275, g24949, maker-scaffold03853-augustus-gene-0.25, g6692, g46507, g12288, g63960, maker-scaffold03298-augustus-gene-0.21, g29867, g46658, maker-scaffold07949-snap-gene-0.12, g12429,
augustus_masked-scaffold02573-abinit-gene-0.3, g66185, maker-scaffold07559-snap-gene-0.17, g3624, g22639, g67224, g44115, g53927, augustus_masked-scaffold00047-abinit-gene-0.0, g47467, g70028, g8853, g57249, g27832, maker-scaffold00652-augustus-gene-0.34, g8253, g54965, augustus_masked-scaffold04451-abinit-gene-0.4, maker-scaffold00033-augustus-gene-1.32, g68576, maker-scaffold01558-snap-gene-0.24, maker-scaffold02568-augustus-gene-0.33, g24186, maker-scaffold00569-augustus-gene-0.29, augustus_masked-scaffold09224-abinit-gene-0.0,
g68715, g40063, augustus_masked-scaffold24321-abinit-gene-0.2, g44470, g51573, maker-scaffold14184-snap-gene-0.3, g33103, g7702, g22339, g6610, augustus_masked-scaffold00680-abinit-gene-0.9, g9746, g41350, maker-scaffold00278-augustus-gene-0.34, maker-scaffold00204-snap-gene-1.20, g21689, g23539, g36126, g38930, snap_masked-scaffold06229-abinit-gene-0.8, g38350, g75790, maker-scaffold06048-snap-gene-0.8, snap_masked-scaffold18008-abinit-gene-0.2, g42275,
g13671, g15175, g25359, g46693, g19684, maker-scaffold05130-augustus-gene-0.15, g27202, maker-scaffold08170-augustus-gene-0.14, g40640, maker-scaffold00022-augustus-gene-1.33, g17102, g29840, g52517, g58869, g5102, augustus_masked-scaffold08558-abinit-gene-0.0, maker-scaffold03397-snap-gene-0.24, g8167, g19549, g15694, g17565, g33177, augustus_masked-scaffold00580-abinit-gene-1.0, maker-scaffold02204-augustus-gene-0.34, g13416,
maker-scaffold02222-augustus-gene-0.14, g29322, g34422, g143, g47411, g42647, g34531, maker-scaffold15314-augustus-gene-0.3, maker-scaffold01515-augustus-gene-0.27, g48961, augustus_masked-scaffold01038-abinit-gene-0.4, snap_masked-scaffold00809-abinit-gene-0.31, g4678, g16349, g17719, g75517, g30396, maker-scaffold06801-augustus-gene-0.5, snap_masked-scaffold03377-abinit-gene-0.16, g23497, augustus_masked-scaffold00227-abinit-gene-1.3, maker-scaffold01299-snap-gene-0.26, augustus_masked-scaffold07604-abinit-gene-0.0, maker-scaffold03404-snap-gene-0.31, g76363,
g8953, g49513, maker-scaffold02203-augustus-gene-0.24, maker-scaffold27485-augustus-gene-0.4, augustus_masked-scaffold00026-abinit-gene-1.2, maker-scaffold15916-snap-gene-0.5, g25324, g1740, maker-scaffold01010-snap-gene-0.37, maker-scaffold08950-augustus-gene-0.4, maker-scaffold28965-snap-gene-0.5, g69245, g68194, augustus_masked-scaffold05348-abinit-gene-0.0, g15094, snap_masked-scaffold05924-abinit-gene-0.20, g3058, g59765, g54638, snap_masked-scaffold16229-abinit-gene-0.1, g43270, g78575, g58096, maker-scaffold00524-augustus-gene-0.41, augustus_masked-scaffold06347-abinit-gene-0.0,
g20305, g56647, g73240, g33218, augustus_masked-scaffold00146-abinit-gene-0.7, g35100, g57874, g6023, maker-scaffold00009-snap-gene-0.38, maker-scaffold13653-snap-gene-0.6, g48183, augustus_masked-scaffold00214-abinit-gene-1.1, augustus_masked-scaffold04528-abinit-gene-0.5, g32947, snap_masked-scaffold12439-abinit-gene-0.5, g35099, g11504, g7198, g62328, augustus_masked-scaffold04656-abinit-gene-0.5, g14697, maker-scaffold00054-augustus-gene-1.45, g10004, g23636, g30605,
g40844, maker-scaffold18409-augustus-gene-0.5, augustus_masked-scaffold18224-abinit-gene-0.1, g54493, g54528, g538, g17080, snap_masked-scaffold02136-abinit-gene-0.10, maker-scaffold08277-augustus-gene-0.8, g75256, g65828, g19581, maker-scaffold02244-snap-gene-0.26, g34380, g64616, maker-scaffold11245-augustus-gene-0.2, g50696, maker-scaffold02762-augustus-gene-0.21, g6482, g49289, g53230, g59693, g2494, g818, g44213,
g4005, maker-scaffold04629-snap-gene-0.18, g73929, g49487, g12483, g16772, g23572, augustus_masked-scaffold01893-abinit-gene-0.11, maker-scaffold02372-snap-gene-0.43, g17884, maker-scaffold01088-augustus-gene-0.31, g51532, g62738, g48325, maker-scaffold02490-augustus-gene-0.40, g17717, maker-scaffold16284-augustus-gene-0.3, g38028, g52624, g38734, maker-scaffold00109-augustus-gene-0.35, g20149, g36726, g35813, g35038,
augustus_masked-scaffold35946-abinit-gene-0.0, g65969, g47408, augustus_masked-scaffold08328-abinit-gene-0.0, snap_masked-scaffold05808-abinit-gene-0.14, g60827, maker-scaffold00410-snap-gene-0.59, snap_masked-scaffold01816-abinit-gene-0.7, g38152, g21102, g27506, g36610, maker-scaffold00422-augustus-gene-1.21, augustus_masked-scaffold17888-abinit-gene-0.0, snap_masked-scaffold11803-abinit-gene-0.5, g19838, g65082, augustus_masked-scaffold20675-abinit-gene-0.0, maker-scaffold00378-augustus-gene-1.21, g41360, g43373, g41173, g43395, maker-scaffold00511-snap-gene-0.43, maker-scaffold01056-snap-gene-0.39,
g8887, snap_masked-scaffold04903-abinit-gene-0.8, augustus_masked-scaffold01113-abinit-gene-0.9, snap_masked-scaffold36230-abinit-gene-0.0, augustus_masked-scaffold01303-abinit-gene-0.2, g40577, maker-scaffold00567-augustus-gene-0.49, g17774, g68138, g42958, g3886, g14853, g31219, augustus_masked-scaffold01706-abinit-gene-0.1, g20457, g54476, g1795, maker-scaffold00237-snap-gene-0.37, g30663, maker-scaffold01255-augustus-gene-0.26, maker-scaffold00083-augustus-gene-1.38, g22297, g33661, maker-scaffold06932-augustus-gene-0.9, augustus_masked-scaffold03502-abinit-gene-0.9,
maker-scaffold02037-augustus-gene-0.16, augustus_masked-scaffold00939-abinit-gene-0.7, g34469, g57813, g13832, augustus_masked-scaffold01291-abinit-gene-0.8, maker-scaffold02365-snap-gene-0.18, g56076, g50795, g56749, g56346, augustus_masked-scaffold00500-abinit-gene-0.5, maker-scaffold00120-snap-gene-0.25, augustus_masked-scaffold01561-abinit-gene-0.5, g66684, g2137, g26246, maker-scaffold08886-augustus-gene-0.8, augustus_masked-scaffold02124-abinit-gene-0.4, g35188, g41719, maker-scaffold12966-snap-gene-0.4, g41146, maker-scaffold07784-augustus-gene-0.7, g19490,
g71125, maker-scaffold02615-snap-gene-0.33, g54955, augustus_masked-scaffold01596-abinit-gene-0.14, g18504, g23622, g53131, augustus_masked-scaffold00084-abinit-gene-1.17, maker-scaffold08261-augustus-gene-0.12, maker-scaffold04017-augustus-gene-0.20, g52005, maker-scaffold04999-augustus-gene-0.20, g27076, augustus_masked-scaffold35392-abinit-gene-0.0, g43104, g34572, maker-scaffold02601-snap-gene-0.25, g41318, g30877, snap_masked-scaffold09359-abinit-gene-0.6, g33350, g67913, g32357, g47584, g25055,
maker-scaffold07695-snap-gene-0.19, g7210, g28189

Regulon: maker-scaffold00331-snap-gene-0.26 targets
